EMBL GEMs Leptolinea tardivitalis YMTK 2: Oxidative Phosphorylation
Organism: Leptolinea tardivitalis YMTK 2
7 reactions and 11 genes.
The model file names no subsystems; reactions are grouped by the subsystem or pathway that their identifiers have in BiGG, VMH, KEGG or MetaCyc, so a group may be only a fragment of its pathway.

1. Calcium transport via ABC system (CA2abc), EC 3.6.3.8
   ATP [cytosol] + H2O [cytosol] + Calcium [extracellular space] => ADP [cytosol] + Calcium [cytosol] + H+ [cytosol] + Phosphate [cytosol]
   Genes: WP_062420756.1

2. Cytochrome oxidase bd (ubiquinol-8: 2 protons) (CYTBD)
   2 H+ [cytosol] + 0.5 O2 [cytosol] + Ubiquinol-8 [cytosol] => H2O [cytosol] + Ubiquinone-8 [cytosol] + 2 H+ [extracellular space]

3. Cytochrome oxidase bd (menaquinol-8: 2 protons) (periplasm) (CYTBD2pp)
   2 H+ [cytosol] + Menaquinol 8 [cytosol] + 0.5 O2 [cytosol] => H2O [cytosol] + Menaquinone 8 [cytosol] + 2 H+ [periplasm]
   Genes: WP_062421099.1 and WP_062421100.1 and WP_062421111.1 and WP_062421112.1

4. NADH dehydrogenase (ubiquinone-8 ) (NADH5)
   H+ + NADH + Ubiquinone-8 => NAD+ + Ubiquinol-8  (cytosol)
   Genes: WP_062420119.1

5. NADPH Quinone Reductase (Ubiquinone-8) (NADPHQR2)
   H+ + NADPH + Ubiquinone-8 => NADP+ + Ubiquinol-8  (cytosol)
   Genes: WP_062421818.1

6. QRr
   H+ + NADPH + Ubiquinone => NADP+ + Ubiquinol  (cytosol)
   Genes: WP_062421818.1

7. Thioredoxin reductase (NADPH) (TRDR), EC 1.8.1.9
   H+ + NADPH + Oxidized thioredoxin => NADP+ + Reduced thioredoxin  (cytosol)
   Genes: WP_062423465.1 or WP_081419950.1 or (WP_062420323.1 and WP_062423465.1) or (WP_062421395.1 and WP_062423465.1) or (WP_062423465.1 and WP_081419950.1)